FAD biosynthesis in Pusillimonas minor

Class: Cofactor biosynthesis. Proteins placed by automatic annotation (unreviewed entries).

Sub-pathway: FAD from FMN
Step 1 of 1: FAD synthase (EC 2.7.7.2); riboflavin kinase (EC 2.7.1.26). Genes: GTU67_09935 (A0A842HRH0)
  FMN + ATP + H(+) = FAD + diphosphate [RHEA:17237]
  riboflavin + ATP = FMN + ADP + H(+) [RHEA:14357]
